Nucleoside diphosphate kinase B (Nucleoside diphosphate kinase, awd, UniProt Q9V9U5)

Organism: Drosophila melanogaster
EC: 2.7.4.6

Reactions catalysed:
Adenosine triphosphate + Uridine 5'-diphosphate => Adenosine diphosphate + Uridine triphosphate

Function:
Major role in the synthesis of nucleoside triphosphates other than ATP. The ATP gamma phosphate is transferred to the NDP beta phosphate via a ping-pong mechanism, using a phosphorylated active-site intermediate.